A KEGG organism pathway
Organism: Bradyrhizobium amphicarpaeae (Prokaryotes > Bacteria > Alphaproteobacteria > Bradyrhizobium)
The steps and any description are KEGG's general ones. This genome's genes are matched to them by orthology.

## Reaction sequence 1
1) Palmitoyl-CoA => trans-Hexadec-2-enoyl-CoA. Palmitoyl-CoA + FAD <=> trans-Hexadec-2-enoyl-CoA + FADH2 (R01279, EC 1.3.8.7, 1.3.99.-). Catalysed by acyl-CoA dehydrogenase: CIT40_01690, CIT40_01765, CIT40_04990, CIT40_05125, CIT40_09180, CIT40_09215, CIT40_09455, CIT40_12050, CIT40_19260, CIT40_25795, CIT40_30555, CIT40_30695; acyl-CoA dehydrogenase: CIT40_06610.
2) trans-Hexadec-2-enoyl-CoA <=> (S)-3-Hydroxyhexadecanoyl-CoA. (S)-3-Hydroxyhexadecanoyl-CoA <=> trans-Hexadec-2-enoyl-CoA + H2O (R04738, EC 4.2.1.17). Catalysed by enoyl-CoA hydratase: CIT40_09675; 3-hydroxyacyl-CoA dehydrogenase / enoyl-CoA hydratase / 3-hydroxybutyryl-CoA epimerase: CIT40_02195, CIT40_06620.
3) (S)-3-Hydroxyhexadecanoyl-CoA <=> 3-Oxopalmitoyl-CoA. (S)-3-Hydroxyhexadecanoyl-CoA + NAD+ <=> 3-Oxopalmitoyl-CoA + NADH + H+ (R04737, EC 1.1.1.35). Catalysed by 3-hydroxyacyl-CoA dehydrogenase / enoyl-CoA hydratase / 3-hydroxybutyryl-CoA epimerase: CIT40_02195, CIT40_06620; 3-hydroxyacyl-CoA dehydrogenase: CIT40_28065.
4) 3-Oxopalmitoyl-CoA <=> Tetradecanoyl-CoA + Acetyl-CoA. Tetradecanoyl-CoA + Acetyl-CoA <=> CoA + 3-Oxopalmitoyl-CoA (R03991, EC 2.3.1.16). Catalysed by acetyl-CoA acyltransferase: CIT40_02960, CIT40_04505, CIT40_28055.
5) Tetradecanoyl-CoA => trans-Tetradec-2-enoyl-CoA. Tetradecanoyl-CoA + FAD <=> trans-Tetradec-2-enoyl-CoA + FADH2 (R03990, EC 1.3.8.7, 1.3.99.-). Catalysed by acyl-CoA dehydrogenase: CIT40_01690, CIT40_01765, CIT40_04990, CIT40_05125, CIT40_09180, CIT40_09215, CIT40_09455, CIT40_12050, CIT40_19260, CIT40_25795, CIT40_30555, CIT40_30695; acyl-CoA dehydrogenase: CIT40_06610.
6) trans-Tetradec-2-enoyl-CoA <=> (S)-3-Hydroxytetradecanoyl-CoA. (S)-3-Hydroxytetradecanoyl-CoA <=> trans-Tetradec-2-enoyl-CoA + H2O (R04740, EC 4.2.1.17). Catalysed by enoyl-CoA hydratase: CIT40_09675; 3-hydroxyacyl-CoA dehydrogenase / enoyl-CoA hydratase / 3-hydroxybutyryl-CoA epimerase: CIT40_02195, CIT40_06620.
7) (S)-3-Hydroxytetradecanoyl-CoA <=> 3-Oxotetradecanoyl-CoA. (S)-3-Hydroxytetradecanoyl-CoA + NAD+ <=> 3-Oxotetradecanoyl-CoA + NADH (R04739, EC 1.1.1.35). Catalysed by 3-hydroxyacyl-CoA dehydrogenase / enoyl-CoA hydratase / 3-hydroxybutyryl-CoA epimerase: CIT40_02195, CIT40_06620; 3-hydroxyacyl-CoA dehydrogenase: CIT40_28065.
8) 3-Oxotetradecanoyl-CoA <=> Lauroyl-CoA + Acetyl-CoA. Lauroyl-CoA + Acetyl-CoA <=> CoA + 3-Oxotetradecanoyl-CoA (R03858, EC 2.3.1.16). Catalysed by acetyl-CoA acyltransferase: CIT40_02960, CIT40_04505, CIT40_28055.
9) Lauroyl-CoA => 2-trans-Dodecenoyl-CoA. Lauroyl-CoA + FAD <=> 2-trans-Dodecenoyl-CoA + FADH2 (R03857, EC 1.3.8.7, 1.3.99.-). Catalysed by acyl-CoA dehydrogenase: CIT40_01690, CIT40_01765, CIT40_04990, CIT40_05125, CIT40_09180, CIT40_09215, CIT40_09455, CIT40_12050, CIT40_19260, CIT40_25795, CIT40_30555, CIT40_30695; acyl-CoA dehydrogenase: CIT40_06610.
10) 2-trans-Dodecenoyl-CoA <=> (S)-3-Hydroxydodecanoyl-CoA. (S)-3-Hydroxydodecanoyl-CoA <=> 2-trans-Dodecenoyl-CoA + H2O (R04170, EC 4.2.1.17). Catalysed by enoyl-CoA hydratase: CIT40_09675; 3-hydroxyacyl-CoA dehydrogenase / enoyl-CoA hydratase / 3-hydroxybutyryl-CoA epimerase: CIT40_02195, CIT40_06620.
11) (S)-3-Hydroxydodecanoyl-CoA <=> 3-Oxododecanoyl-CoA. (S)-3-Hydroxydodecanoyl-CoA + NAD+ <=> 3-Oxododecanoyl-CoA + NADH + H+ (R04741, EC 1.1.1.35). Catalysed by 3-hydroxyacyl-CoA dehydrogenase / enoyl-CoA hydratase / 3-hydroxybutyryl-CoA epimerase: CIT40_02195, CIT40_06620; 3-hydroxyacyl-CoA dehydrogenase: CIT40_28065.
12) 3-Oxododecanoyl-CoA <=> Decanoyl-CoA + Acetyl-CoA. Decanoyl-CoA + Acetyl-CoA <=> CoA + 3-Oxododecanoyl-CoA (R04742, EC 2.3.1.16). Catalysed by acetyl-CoA acyltransferase: CIT40_02960, CIT40_04505, CIT40_28055.
13) Decanoyl-CoA => trans-Dec-2-enoyl-CoA. Decanoyl-CoA + FAD <=> trans-Dec-2-enoyl-CoA + FADH2 (R04754, EC 1.3.8.7, 1.3.99.-). Catalysed by acyl-CoA dehydrogenase: CIT40_01690, CIT40_01765, CIT40_04990, CIT40_05125, CIT40_09180, CIT40_09215, CIT40_09455, CIT40_12050, CIT40_19260, CIT40_25795, CIT40_30555, CIT40_30695; acyl-CoA dehydrogenase: CIT40_06610.
14) trans-Dec-2-enoyl-CoA <=> (S)-Hydroxydecanoyl-CoA. (S)-Hydroxydecanoyl-CoA <=> trans-Dec-2-enoyl-CoA + H2O (R04744, EC 4.2.1.17). Catalysed by enoyl-CoA hydratase: CIT40_09675; 3-hydroxyacyl-CoA dehydrogenase / enoyl-CoA hydratase / 3-hydroxybutyryl-CoA epimerase: CIT40_02195, CIT40_06620.
15) (S)-Hydroxydecanoyl-CoA <=> 3-Oxodecanoyl-CoA. (S)-Hydroxydecanoyl-CoA + NAD+ <=> 3-Oxodecanoyl-CoA + NADH + H+ (R04743, EC 1.1.1.35). Catalysed by 3-hydroxyacyl-CoA dehydrogenase: CIT40_28065.
16) 3-Oxodecanoyl-CoA <=> Octanoyl-CoA + Acetyl-CoA. Octanoyl-CoA + Acetyl-CoA <=> CoA + 3-Oxodecanoyl-CoA (R03778, EC 2.3.1.16). Catalysed by acetyl-CoA acyltransferase: CIT40_02960, CIT40_04505, CIT40_28055.
17) Octanoyl-CoA => trans-Oct-2-enoyl-CoA. Octanoyl-CoA + FAD <=> trans-Oct-2-enoyl-CoA + FADH2 (R03777, EC 1.3.8.7, 1.3.99.-). Catalysed by acyl-CoA dehydrogenase: CIT40_01690, CIT40_01765, CIT40_04990, CIT40_05125, CIT40_09180, CIT40_09215, CIT40_09455, CIT40_12050, CIT40_19260, CIT40_25795, CIT40_30555, CIT40_30695; acyl-CoA dehydrogenase: CIT40_06610.
18) trans-Oct-2-enoyl-CoA <=> (S)-3-Hydroxyoctanoyl-CoA. (S)-3-Hydroxyoctanoyl-CoA <=> trans-Oct-2-enoyl-CoA + H2O (R04746, EC 4.2.1.17). Catalysed by enoyl-CoA hydratase: CIT40_09675; 3-hydroxyacyl-CoA dehydrogenase / enoyl-CoA hydratase / 3-hydroxybutyryl-CoA epimerase: CIT40_02195, CIT40_06620.
19) (S)-3-Hydroxyoctanoyl-CoA <=> 3-Oxooctanoyl-CoA. (S)-3-Hydroxyoctanoyl-CoA + NAD+ <=> 3-Oxooctanoyl-CoA + NADH + H+ (R04745, EC 1.1.1.35). Catalysed by 3-hydroxyacyl-CoA dehydrogenase / enoyl-CoA hydratase / 3-hydroxybutyryl-CoA epimerase: CIT40_02195, CIT40_06620; 3-hydroxyacyl-CoA dehydrogenase: CIT40_28065.
20) 3-Oxooctanoyl-CoA <=> Hexanoyl-CoA + Acetyl-CoA. Hexanoyl-CoA + Acetyl-CoA <=> CoA + 3-Oxooctanoyl-CoA (R04747, EC 2.3.1.16). Catalysed by acetyl-CoA acyltransferase: CIT40_02960, CIT40_04505, CIT40_28055.
21) Hexanoyl-CoA => trans-Hex-2-enoyl-CoA. Hexanoyl-CoA + FAD <=> trans-Hex-2-enoyl-CoA + FADH2 (R04751, EC 1.3.8.7, 1.3.99.-). Catalysed by acyl-CoA dehydrogenase: CIT40_01690, CIT40_01765, CIT40_04990, CIT40_05125, CIT40_09180, CIT40_09215, CIT40_09455, CIT40_12050, CIT40_19260, CIT40_25795, CIT40_30555, CIT40_30695; acyl-CoA dehydrogenase: CIT40_06610.
22) trans-Hex-2-enoyl-CoA <=> (S)-Hydroxyhexanoyl-CoA. (S)-Hydroxyhexanoyl-CoA <=> trans-Hex-2-enoyl-CoA + H2O (R04749, EC 4.2.1.17). Catalysed by enoyl-CoA hydratase: CIT40_09675; 3-hydroxyacyl-CoA dehydrogenase / enoyl-CoA hydratase / 3-hydroxybutyryl-CoA epimerase: CIT40_02195, CIT40_06620.
23) (S)-Hydroxyhexanoyl-CoA <=> 3-Oxohexanoyl-CoA. (S)-Hydroxyhexanoyl-CoA + NAD+ <=> 3-Oxohexanoyl-CoA + NADH + H+ (R04748, EC 1.1.1.35). Catalysed by 3-hydroxyacyl-CoA dehydrogenase / enoyl-CoA hydratase / 3-hydroxybutyryl-CoA epimerase: CIT40_02195, CIT40_06620; 3-hydroxyacyl-CoA dehydrogenase: CIT40_28065.
24) 3-Oxohexanoyl-CoA <=> Butanoyl-CoA + Acetyl-CoA. Acetyl-CoA + Butanoyl-CoA <=> CoA + 3-Oxohexanoyl-CoA (R01177, EC 2.3.1.16, 2.3.1.9). Catalysed by acetyl-CoA C-acetyltransferase: CIT40_01215, CIT40_02185, CIT40_06615, CIT40_09155, CIT40_12350, CIT40_12430, CIT40_18680, CIT40_23070, CIT40_02960, CIT40_04505, CIT40_28055.
25) Butanoyl-CoA => Crotonoyl-CoA. Butanoyl-CoA + FAD <=> FADH2 + Crotonoyl-CoA (R01175, EC 1.3.8.7, 1.3.99.-). Catalysed by acyl-CoA dehydrogenase: CIT40_01690, CIT40_01765, CIT40_04990, CIT40_05125, CIT40_09180, CIT40_09215, CIT40_09455, CIT40_12050, CIT40_19260, CIT40_25795, CIT40_30555, CIT40_30695; acyl-CoA dehydrogenase: CIT40_06610.
26) Crotonoyl-CoA <=> (S)-3-Hydroxybutanoyl-CoA. (S)-3-Hydroxybutanoyl-CoA <=> Crotonoyl-CoA + H2O (R03026, EC 4.2.1.17). Catalysed by enoyl-CoA hydratase: CIT40_09675; 3-hydroxyacyl-CoA dehydrogenase / enoyl-CoA hydratase / 3-hydroxybutyryl-CoA epimerase: CIT40_02195, CIT40_06620.
27) (S)-3-Hydroxybutanoyl-CoA <=> Acetoacetyl-CoA. (S)-3-Hydroxybutanoyl-CoA + NAD+ <=> Acetoacetyl-CoA + NADH + H+ (R01975, EC 1.1.1.35). Catalysed by 3-hydroxyacyl-CoA dehydrogenase / enoyl-CoA hydratase / 3-hydroxybutyryl-CoA epimerase: CIT40_02195, CIT40_06620; 3-hydroxyacyl-CoA dehydrogenase: CIT40_28065.
28) Acetoacetyl-CoA <=> Acetyl-CoA. 2 Acetyl-CoA <=> CoA + Acetoacetyl-CoA (R00238, EC 2.3.1.16, 2.3.1.9). Catalysed by acetyl-CoA C-acetyltransferase: CIT40_01215, CIT40_02185, CIT40_06615, CIT40_09155, CIT40_12350, CIT40_12430, CIT40_18680, CIT40_23070, CIT40_02960, CIT40_04505, CIT40_28055.

## Further reactions
- Hexadecanoic acid <=> Palmitoyl-CoA. ATP + Hexadecanoic acid + CoA <=> AMP + Palmitoyl-CoA + Diphosphate (R01280, EC 6.2.1.3). Catalysed by long-chain-fatty-acid---CoA ligase: CIT40_09240, CIT40_21780, pimA (CIT40_28060), CIT40_28580, CIT40_28735, CIT40_28875, CIT40_30490.
- (S)-3-Hydroxybutanoyl-CoA <=> (R)-3-Hydroxybutanoyl-CoA (R03276, EC 5.1.2.3). Catalysed by 3-hydroxyacyl-CoA dehydrogenase / enoyl-CoA hydratase / 3-hydroxybutyryl-CoA epimerase: CIT40_02195, CIT40_06620.
- Acyl-carrier protein + Long-chain fatty acid <=> Long-chain acyl-[acyl-carrier protein]. ATP + Long-chain fatty acid + Acyl-carrier protein <=> AMP + Diphosphate + Long-chain acyl-[acyl-carrier protein] (R01406, EC 6.2.1.20). Catalysed by acyl-[acyl-carrier-protein]-phospholipid O-acyltransferase / long-chain-fatty-acid--[acyl-carrier-protein] ligase: CIT40_05900.
- Glutaryl-CoA => Crotonoyl-CoA. Glutaryl-CoA + FAD <=> FADH2 + Crotonoyl-CoA + CO2 (R02487, EC 1.3.8.6). Catalysed by glutaryl-CoA dehydrogenase: CIT40_07675.
- Primary alcohol <=> Aldehyde. Primary alcohol + NAD+ <=> Aldehyde + NADH + H+ (R00623, EC 1.1.1.1). Catalysed by S-(hydroxymethyl)glutathione dehydrogenase / alcohol dehydrogenase: CIT40_23250, CIT40_28425, CIT40_29380; alcohol dehydrogenase, propanol-preferring: CIT40_08425, CIT40_13230, adhP (CIT40_20290), CIT40_22325.
- Aldehyde <=> Fatty acid. Aldehyde + NAD+ + H2O <=> Fatty acid + NADH + H+ (R00631, EC 1.2.1.3). Catalysed by aldehyde dehydrogenase (NAD+): CIT40_03445, CIT40_08595.
- Fatty acid => alpha-Hydroxy fatty acid. [Reduced NADPH---hemoprotein reductase] + Fatty acid + Oxygen <=> alpha-Hydroxy fatty acid + [Oxidized NADPH---hemoprotein reductase] + H2O (R04121, EC 1.14.14.1). Catalysed by cytochrome P450 / NADPH-cytochrome P450 reductase: CIT40_08885.
- Oxidized rubredoxin => Reduced rubredoxin. 2 Reduced rubredoxin + NAD+ + H+ <=> 2 Oxidized rubredoxin + NADH (R02000, EC 1.18.1.3). Catalysed by 3-phenylpropionate/trans-cinnamate dioxygenase ferredoxin reductase component: CIT40_08685.

Name of this pathway: Fatty acid degradation - Bradyrhizobium amphicarpaeae
KEGG pathway brq00071
Class: Metabolism > Lipid metabolism

## Modules complete in this genome
- beta-Oxidation, acyl-CoA synthesis (M00086)
- beta-Oxidation (M00087)
